Organism: Citrus sinensis

Inferred computationally, by protein orthology, from the curated rice pathway; names of forms and residue numbers follow that pathway's proteins.

Steps (the source gives no order; links and order are inferred where one step's product is used by another):

Step 1. Expression of ELF3 (ABA-independent)
Outputs: Homologues of ELF3
Compartment: nucleoplasm
Where:
  Homologues of ELF3 = any of orange1.1g004928m, orange1.1g005516m, orange1.1g004483m, orange1.1g013854m, orange1.1g017850m, orange1.1g017841m, orange1.1g017662m, orange1.1g016509m
Next: step 2

Step 2. Expression of PRR37 (ABA-independent)
Outputs: orange1.1g039762m
Compartment: nucleoplasm
Inhibited by: Mild drought [cytosol] | Homologues of ELF3
Next: step 5, step 6

Step 3. Expression of MADS50 (ABA-independent)
Outputs: Homologues of MADS50
Compartment: nucleoplasm
Where:
  Homologues of MADS50 = any of orange1.1g028923m, orange1.1g028363m, orange1.1g027684m, orange1.1g033166m, orange1.1g030981m, orange1.1g027667m, orange1.1g027691m, orange1.1g028858m, orange1.1g030748m, orange1.1g027658m, orange1.1g034249m, orange1.1g028911m, orange1.1g031002m, orange1.1g028889m, orange1.1g031392m, orange1.1g028864m, orange1.1g028641m, orange1.1g031012m, orange1.1g027656m
Next: step 5, step 6

Step 4. Expression of OsGI (ABA-independent)
Outputs: orange1.1g001216m
Compartment: nucleoplasm
Positive regulators: Mild drought [cytosol]
Next: step 5, step 6

Step 5. Expression of Ehd1 (ABA-independent)
Outputs: Homologues of Ehd1
Compartment: nucleoplasm
Positive regulators: Homologues of MADS50 | orange1.1g001216m
Inhibited by: orange1.1g039762m
Where:
  Homologues of Ehd1 = any of orange1.1g029986m, orange1.1g007601m, orange1.1g006759m, orange1.1g006661m, orange1.1g044790m, orange1.1g006044m, orange1.1g006775m, orange1.1g005938m, orange1.1g006649m, orange1.1g006006m, orange1.1g006774m, orange1.1g027234m, orange1.1g038156m
Next: step 7

Step 6. Expression of Hd1 (ABA-independent)
Outputs: Homologues of Hd1
Compartment: nucleoplasm
Positive regulators: orange1.1g039762m
Inhibited by: Homologues of MADS50 | orange1.1g001216m
Where:
  Homologues of Hd1 = any of orange1.1g017166m, orange1.1g017738m, orange1.1g017819m, orange1.1g019028m
Next: step 7

Step 7. Expression of florigens (ABA-independent)
Outputs: orange1.1g030371m
Compartment: nucleoplasm
Positive regulators: Homologues of Ehd1
Inhibited by: Homologues of Hd1

Participating genes (47): orange1.1g001216m, orange1.1g004483m, orange1.1g004928m, orange1.1g005516m, orange1.1g005938m, orange1.1g006006m, orange1.1g006044m, orange1.1g006649m, orange1.1g006661m, orange1.1g006759m, orange1.1g006774m, orange1.1g006775m, orange1.1g007601m, orange1.1g013854m, orange1.1g016509m, orange1.1g017166m, orange1.1g017662m, orange1.1g017738m, orange1.1g017819m, orange1.1g017841m, orange1.1g017850m, orange1.1g019028m, orange1.1g027234m, orange1.1g027656m, orange1.1g027658m, orange1.1g027667m, orange1.1g027684m, orange1.1g027691m, orange1.1g028363m, orange1.1g028641m, orange1.1g028858m, orange1.1g028864m, orange1.1g028889m, orange1.1g028911m, orange1.1g028923m, orange1.1g029986m, orange1.1g030371m, orange1.1g030748m, orange1.1g030981m, orange1.1g031002m, orange1.1g031012m, orange1.1g031392m, orange1.1g033166m, orange1.1g034249m, orange1.1g038156m, orange1.1g039762m, orange1.1g044790m

Name of the pathway: Drought escape (DE) via ABA-independent pathway
Plant Reactome R-CSI-9928946

Parent pathway: Mild drought